# Nucleotide metabolism > purines > catabolism > NSH1-NSH2 nucleoside hydrolase heterodimer

Organism: Glycine max
Source: MapMan bin assignment (MapMan store resource 533)

Nucleotide metabolism > purines > catabolism > NSH1-NSH2 nucleoside hydrolase heterodimer > component NSH1 (2):
LOC100787563, LOC100818908

Nucleotide metabolism > purines > catabolism > NSH1-NSH2 nucleoside hydrolase heterodimer > component NSH2 (2):
- LOC100787754 (probable uridine nucleosidase 2)
- LOC100804545 (probable uridine nucleosidase 2)

Identifier: 6.1.5.3
Parent bin: Nucleotide metabolism > purines > catabolism
Child terms with annotated genes: Nucleotide metabolism > purines > catabolism > NSH1-NSH2 nucleoside hydrolase heterodimer > component NSH1 (2); Nucleotide metabolism > purines > catabolism > NSH1-NSH2 nucleoside hydrolase heterodimer > component NSH2 (2)
